Type IVB secretion/DNA transfer system in Kaistia 32K

Genome GCF_016629525.1 (Alphaproteobacteria); 1 of 7 orthologous groups present.

- DotG, Type IVB secretion/DNA transfer system protein DotG/IcmE, contains pentapeptide repeats (COG1357): K32_RS08180 (WP_201403541.1, 232 aa)
Not found in this genome: DotC (COG6034), DotD (COG6035), DotE (COG6036), DotF (COG6037), DotH (COG6038), DotN (COG6039)
